Methionine Metabolism in Paeniglutamicibacter gangotriensis Lz1y
Subsystem of EMBL GEMs Paeniglutamicibacter gangotriensis Lz1y, a genome-scale metabolic model of Paeniglutamicibacter gangotriensis Lz1y. It holds 19 reactions and 16 genes.
The model file names no subsystems; reactions are grouped by the subsystem or pathway that their identifiers have in BiGG, VMH, KEGG or MetaCyc, so a group may be only a fragment of its pathway.

- Acetyl-CoA + L-Homoserine ⇌ CoA + O Acetyl L homoserine in the cytosol. Homoserine O trans acetylase (EC 2.3.1.31), encoded by WP_007270459.1 or WP_007272881.1.
- Hydrogen sulfide + O Acetyl L homoserine → Acetate + H+ + L-Homocysteine in the cytosol. O acetylhomoserine  thiol  lyase (EC 2.5.1.49), encoded by WP_007272881.1.
- S-Adenosyl-L-homocysteine + H2O ⇌ Adenosine + L-Homocysteine in the cytosol. Adenosylhomocysteinase (EC 3.3.1.1), encoded by WP_007270592.1.
- L-Homocysteine + L-Serine → L-Cystathionine + H2O in the cytosol. Cystathionine beta synthase (EC 4.2.1.22), encoded by WP_007270967.1.
- L-Cystathionine + H2O → 2-Oxobutanoate + L-Cysteine + Ammonium in the cytosol. Cystathionine g lyase (EC 4.4.1.1), no gene assigned.
- L-Cysteine + O-Succinyl-L-homoserine → L-Cystathionine + H+ + Succinate in the cytosol. O-succinylhomoserine lyase (L-cysteine) (EC 2.5.1.48), encoded by WP_007272881.1.
- L-Cystathionine + H2O → L-Homocysteine + Ammonium + Pyruvate in the cytosol. Cystathionine b-lyase (EC 4.4.1.8), encoded by WP_007270460.1 or WP_007272057.1 or WP_007272506.1.
- S-Adenosyl-L-methionine + L-Homocysteine → S-Adenosyl-L-homocysteine + H+ + L-Methionine in the cytosol. Homocysteine S-methyltransferase (EC 2.1.1.10), encoded by WP_007269975.1.
- S-Adenosyl-L-homocysteine + H2O → Adenine + S-Ribosyl-L-homocysteine in the cytosol. S-adenosylhomocysteine nucleosidase (EC 3.2.2.9), encoded by WP_007271620.1.
- S-Ribosyl-L-homocysteine → 4,5-dihydroxy-2,3-pentanedione + L-Homocysteine in the cytosol. S-ribosylhomocysteine cleavage enzyme (EC 4.4.1.21), encoded by WP_007271621.1.
- 4,5-dihydroxy-2,3-pentanedione → H2O + 4-hydroxy-5-methyl-3(2H)-furanone in the cytosol. 4,5-dihydroxy-2,3-pentanedione cyclization (spontaneous), spontaneous (no gene).
- S-Adenosyl-L-methionine + Cytosine ⇌ S-Adenosyl-L-homocysteine + H+ + 5-Methylcytosine in the cytosol. Cytosine 5 methyltransferase (EC 2.1.1.37), no gene assigned.
- ATP + H2O + L-Methionine → S-Adenosyl-L-methionine + Phosphate + Diphosphate in the cytosol. Methionine adenosyltransferase (EC 2.5.1.6), encoded by WP_007272156.1.
- Hydrogen peroxide + L-Methionine → H2O + L-Methionine Sulfoxide in the cytosol. Methionine oxidation (spontaneous), spontaneous (no gene).
- L-Methionine Sulfoxide + Reduced thioredoxin → H2O + L-Methionine + Oxidized thioredoxin in the cytosol. L-methionine-S-oxide reductase (EC 1.8.4.14), encoded by WP_007269794.1 or (WP_007269299.1 and WP_043474751.1) or (WP_007269741.1 and WP_043474751.1).
- Hydrogen peroxide + L-Methionine → H2O + L-methionine-R-sulfoxide in the cytosol. Methionine oxidation 2 (spontaneous), spontaneous (no gene).
- L-methionine-R-sulfoxide + Reduced thioredoxin → H2O + L-Methionine + Oxidized thioredoxin in the cytosol. L-methionine-R-sulfoxide reductase (EC 1.8.4.14), encoded by WP_007269794.1 or WP_083874121.1.
- L-Homoserine + Succinyl-CoA → CoA + O-Succinyl-L-homoserine in the cytosol. Homoserine O-succinyltransferase (EC 2.3.1.46), no gene assigned.
- Hydrogen sulfide + O-Succinyl-L-homoserine → H+ + L-Homocysteine + Succinate in the cytosol. O-succinylhomoserine lyase (H2S) (EC 2.5.1.48), encoded by WP_007272881.1.